Organism: Georgenia muralis. Proteins placed by automatic annotation (unreviewed entries).

Member: ribonucleoside-diphosphate reductase (EC 1.17.4.1). Genes: EDD32_1270 (A0A3N4Z2S5), EDD32_1271 (A0A3N4Z4J8)
  a 2'-deoxyribonucleoside 5'-diphosphate + [thioredoxin]-disulfide + H2O = a ribonucleoside 5'-diphosphate + [thioredoxin]-dithiol [RHEA:23252]

Pathway: DNA replication (genetic information processing) in Georgenia muralis.
